Tetrahydrofolate interconversion in Hippolais icterina

Class: One-carbon metabolism. Proteins placed by automatic annotation (unreviewed entries).

Member: glycine hydroxymethyltransferase (EC 2.1.2.1). Genes: Shmt1 (HIPICT_R03842, A0A7L2LT23)
  (6R)-5,10-methylene-5,6,7,8-tetrahydrofolate + glycine + H2O = (6S)-5,6,7,8-tetrahydrofolate + L-serine [RHEA:15481]
Member: methylenetetrahydrofolate reductase (NADPH) (EC 1.5.1.53); methylenetetrahydrofolate reductase [NAD(P)H] (EC 1.5.1.20). Genes: Mthfr (HIPICT_R09297, A0A7L2LJN4)
  (6S)-5-methyl-5,6,7,8-tetrahydrofolate + NADP(+) = (6R)-5,10-methylene-5,6,7,8-tetrahydrofolate + NADPH + H(+) [RHEA:19817]
Member: methenyltetrahydrofolate cyclohydrolase (EC 3.5.4.9); formate--tetrahydrofolate ligase (EC 6.3.4.3). Genes: Mthfd1 (HIPICT_R04649, A0A7L2LDU1)
  (6R)-5,10-methenyltetrahydrofolate + H2O = (6R)-10-formyltetrahydrofolate + H(+) [RHEA:23700]
  (6S)-5,6,7,8-tetrahydrofolate + formate + ATP = (6R)-10-formyltetrahydrofolate + ADP + phosphate [RHEA:20221]
Other members. Genes: Mthfd1l (HIPICT_R03256, A0A7L2LDR7), Shmt2_0 (HIPICT_R14601, A0A7L2M708), Shmt2_1 (HIPICT_R04345, A0A7L2MB55)
